# Lipid metabolism > glycerolipid biosynthesis > diacylglycerol > phosphatidate phosphatase (LPP-alpha)

Organism: Capsicum annuum
Source: MapMan bin assignment (PLAZA 5.0)

Genes assigned to this bin (8):
CAN.G622.10, CAN.G610.19, CAN.G426.19, CAN.G362.13, CAN.G610.18, CAN.G625.58, CAN.G610.20, CAN.G7.2

Identifier: 5.2.2.1
Parent bin: Lipid metabolism > glycerolipid biosynthesis > diacylglycerol
